Glycerol degradation via glycerol kinase pathway in Amycolatopsis thailandensis

Class: Polyol metabolism. Proteins placed by automatic annotation (unreviewed entries).

Sub-pathway: sn-glycerol 3-phosphate from glycerol
Step 1 of 1: glycerol kinase (EC 2.7.1.30). Genes: glpK (CFP71_29385, A0A229RTN4), glpK (CFP71_29400, A0A229RTR7), glpK (CFP71_17460, A0A229S9H8)
  glycerol + ATP = sn-glycerol 3-phosphate + ADP + H(+) [RHEA:21644]
